# RNA biosynthesis > DNA-dependent RNA polymerase complexes > RNA polymerase II complex

Organism: Solanum lycopersicum
Source: MapMan bin assignment (MapMan store resource 539)

RNA biosynthesis > DNA-dependent RNA polymerase complexes > RNA polymerase II complex > subunit NRPB2 (2):
rpb2 RPB2-2

RNA biosynthesis > DNA-dependent RNA polymerase complexes > RNA polymerase II complex > subunit NRPB3 (1):
LOC101248675

RNA biosynthesis > DNA-dependent RNA polymerase complexes > RNA polymerase II complex > subunit NRPB4 (1):
Solyc06g073870

RNA biosynthesis > DNA-dependent RNA polymerase complexes > RNA polymerase II complex > subunit NRPB5 (2):
LOC101249921, Solyc03g025570

RNA biosynthesis > DNA-dependent RNA polymerase complexes > RNA polymerase II complex > subunit NRPB7 (1):
LOC101259753

RNA biosynthesis > DNA-dependent RNA polymerase complexes > RNA polymerase II complex > subunit NRPB9 (1):
- LOC101264221 (DNA-directed RNA polymerases II, IV and V subunit 9A)

RNA biosynthesis > DNA-dependent RNA polymerase complexes > RNA polymerase II complex > subunit NRPB11 (1):
LOC101244156

Identifier: 15.1.2
Parent bin: RNA biosynthesis > DNA-dependent RNA polymerase complexes
Child terms with annotated genes: RNA biosynthesis > DNA-dependent RNA polymerase complexes > RNA polymerase II complex > subunit NRPB2 (2); RNA biosynthesis > DNA-dependent RNA polymerase complexes > RNA polymerase II complex > subunit NRPB3 (1); RNA biosynthesis > DNA-dependent RNA polymerase complexes > RNA polymerase II complex > subunit NRPB4 (1); RNA biosynthesis > DNA-dependent RNA polymerase complexes > RNA polymerase II complex > subunit NRPB5 (2); RNA biosynthesis > DNA-dependent RNA polymerase complexes > RNA polymerase II complex > subunit NRPB7 (1); RNA biosynthesis > DNA-dependent RNA polymerase complexes > RNA polymerase II complex > subunit NRPB9 (1); RNA biosynthesis > DNA-dependent RNA polymerase complexes > RNA polymerase II complex > subunit NRPB11 (1)
